Glycosaminoglycan biosynthesis - chondroitin sulfate / dermatan sulfate - Colius striatus (speckled mousebird)
KEGG pathway csti00532
Organism: Colius striatus (speckled mousebird) (Eukaryotes > Animals > Birds > other Telluraves)
Derived from the reference map by orthology, which does not show that the pathway is active here.
Class: Metabolism > Glycan biosynthesis and metabolism

Glycosaminoglycans (GAGs) are linear polysaccharide chains consisting of repeating disaccharide units and form proteglycans by covalently attaching to their core proteins. Chondroitin sulfate (CS) is a glycosaminoglycan with the disaccharide unit of beta-D-galactosamine (GalNAc) and beta-D-glucuronic acid (GlcA), and often modified with ester-linked sulfate at certain positions. Dermatan sulfate (DS) is a modified form of CS, in which a portion of D-glucuronate residues is epimerized to L-iduronates (IdoA). CS and DS are linked to serine residues in core proteins via a linkage tetrasaccharide formed by the transfer of xylose and three more residues. The assembly process of CS is initiated by transferring GalNAc residue to the linkage tetrasaccharide. The polymerization is catalyzed by bifunctional enzymes (chondroitin synthases) possessing both beta 1,3 glucuronosyltransferase and beta 1,4 N-acetylgalactosaminyltransferase activities. Chondroitin polymerization also requires the action of the chondroitin polymerizing factor. There are various O-sulfation patterns in CS and DS, where 4-O sulfation and 6-O sulfation of GalNAc and 2-O-sulfation of the uronic acids (GlcA / IdoA) are mainly found.

## Glycosaminoglycan biosynthesis, chondroitin sulfate backbone (module M00058, complete in this genome)
1. (Gal)2 (GlcA)1 (Xyl)1 (Ser)1 => (Gal)2 (GalNAc)1 (GlcA)1 (Xyl)1 (Ser)1. UDP-N-acetyl-D-galactosamine + G00157 <=> UDP + G00158 (R05929, EC 2.4.1.174). Catalysed by chondroitin sulfate N-acetylgalactosaminyltransferase 1/2: CSGALNACT2 (104550532), CSGALNACT1 (104557409).
2. (Gal)2 (GalNAc)1 (GlcA)1 (Xyl)1 (Ser)1 => (Gal)2 (GalNAc)1 (GlcA)2 (Xyl)1 (Ser)1. UDP-D-glucuronate + G00158 <=> UDP + G00159 (R05931, EC 2.4.1.226). Catalysed by chondroitin polymerizing factor: CHPF (104562012); chondroitin polymerizing factor 2: CHPF2 (104554261); chondroitin sulfate synthase: CHSY3 (104552058), CHSY1 (104562863).
3. (Gal)2 (GalNAc)1 (GlcA)2 (Xyl)1 (Ser)1 => (Gal)2 (GalNAc)2 (GlcA)2 (Xyl)1 (Ser)1. UDP-N-acetyl-D-galactosamine + G00159 <=> UDP + G00160 (R05932, EC 2.4.1.175). Catalysed by chondroitin polymerizing factor: CHPF; chondroitin sulfate synthase: CHSY3, CHSY1.

## Glycosaminoglycan biosynthesis, linkage tetrasaccharide (module M00057, partly present)
1. [Protein]-L-serine => (Xyl)1 (Ser)1. UDP-D-xylose + [Protein]-L-serine <=> UDP + G00154 (R05925, EC 2.4.2.26). Catalysed by protein xylosyltransferase: XYLT2 (104554360), XYLT1 (104558369).
2. (Xyl)1 (Ser)1 => (Gal)1 (Xyl)1 (Ser)1. UDP-D-galactose + G00154 <=> UDP + G00155 (R05926, EC 2.4.1.133). Catalysed by xylosylprotein 4-beta-galactosyltransferase: B4GALT7 (104555321).
3. (Gal)1 (Xyl)1 (Ser)1 => (Gal)2 (Xyl)1 (Ser)1. UDP-D-galactose + G00155 <=> UDP + G00156 (R05927, EC 2.4.1.134). Catalysed by galactosylxylosylprotein 3-beta-galactosyltransferase: B3GALT6 (104562399).
4. (Gal)2 (Xyl)1 (Ser)1 => (Gal)2 (GlcA)1 (Xyl)1 (Ser)1. Reaction R05928. No gene is listed for this step.

## Further reactions
- Chondroitin <=> Dermatan (R04104, EC 5.1.3.19). Catalysed by chondroitin-glucuronate 5-epimerase: DSE (104554153), DSEL (104554451).

## Other genes on the map
- CHST11 (104557046): carbohydrate sulfotransferase 11 [K01017; EC 2.8.2.5]
- CHST12 (104557706): carbohydrate sulfotransferase 12 [K04742; EC 2.8.2.5]
- CHST13 (104553210): carbohydrate sulfotransferase 11-like [K07779; EC 2.8.2.5]
- 104551196: carbohydrate sulfotransferase 15-like [K08106; EC 2.8.2.33]
- UST (104553033): uronyl 2-sulfotransferase [K03193; EC 2.8.2.-]

## Modules complete in this genome
- Glycosaminoglycan biosynthesis, chondroitin sulfate backbone (M00058)
